One subsystem of 570374.3 (emmamglass/ProbioticsAndWomensHealth), a genome-scale metabolic model of Corynebacterium sanguinis: 3 reactions and 2 genes.
The model file names no subsystems; reactions are grouped by the subsystem or pathway that their identifiers have in BiGG, VMH, KEGG or MetaCyc, so a group may be only a fragment of its pathway.
Identifiers like csan:E3227_07355 are KEGG genes, often of other species, which seem to stand in for this genome's matching genes.

- Myristoyl-CoA + O2 -> H2O2 + (2E)-Tetradecenoyl-CoA in the cytosol. Acyl-Coa Oxidase (EC 1.3.3.6), encoded by csan:E3227_07355.
- Palmitoyl-CoA + O2 -> H2O2 + (2E)-Hexadecenoyl-CoA in the cytosol. Acyl-Coa Oxidase (EC 1.3.3.6), encoded by csan:E3227_07355.
- Hexanoyl-CoA + O2 -> H2O2 + (2E)-Hexenoyl-CoA in the cytosol. Acyl-Coa Oxidase (EC 1.3.3.6), encoded by csan:E3227_07355 or ctc:CTC_01387.

Genes: csan:E3227_07355, ctc:CTC_01387

Subsystem: fatty acid beta-oxidation II (peroxisome)